Organism: Oryza sativa ssp. japonica
Source: MapMan bin assignment (PLAZA 5.0)

Genes assigned to this bin (1):
- LOC107276872 (E3 ubiquitin-protein ligase SGR9, amyloplastic-like)

MapMan bin: External stimuli response > gravity > sensing and signalling > ubiquitin protein ligase (SGR9)
Identifier: 26.3.1.1
Parent bin: External stimuli response > gravity > sensing and signalling
